A KEGG organism pathway
Organism: Erysipelothrix piscisicarius (Prokaryotes > Bacteria > other Bacillota > Erysipelothrix)
Projected from a reference pathway through KEGG orthologs, so not all of it need apply to this organism.

[Interactions and regulation (reference wiring, genes placed by orthology)]
  Orthophosphate is linked to EEI45_05265 [phoR] (relation type not given).
  EEI45_05265 [phoR] activates EEI45_05260 [phoB1] by phosphorylation.
  EEI45_01015 [cssS] activates EEI45_01020 [cssR] by phosphorylation.

[Genes]
  EEI45_05265: two-component sensor histidine kinase [K07636; EC 2.7.13.3]
  EEI45_05260: DNA-binding response regulator [K07658]
  EEI45_05270: hypothetical protein [K02040]
  EEI45_01015: sensor histidine kinase [K07650; EC 2.7.13.3]
  EEI45_01020: DNA-binding response regulator [K07770]
  EEI45_05570: DNA-binding response regulator [K07775]
  dnaA (EEI45_01635): chromosomal replication initiator protein DnaA [K02313]
  EEI45_02640: D-alanyl-D-alanine carboxypeptidase [K07260; EC 3.4.17.14]
  EEI45_07560: D-alanyl-D-alanine carboxypeptidase family protein [K07260; EC 3.4.17.14]
  citC (EEI45_06385): [citrate (pro-3S)-lyase] ligase [K01910; EC 6.2.1.22]
  citD (EEI45_06380): citrate lyase acyl carrier protein [K01646]
  EEI45_06375: citrate lyase subunit beta [K01644; EC 4.1.3.34]
  citF (EEI45_06370): citrate lyase subunit alpha [K01643; EC 2.8.3.10]
  citX (EEI45_06390): citrate lyase holo-[acyl-carrier protein] synthase [K05964; EC 2.7.7.61]
  citG (EEI45_06405): triphosphoribosyl-dephospho-CoA synthase CitG [K05966; EC 2.4.2.52]
  EEI45_07290: citXG protein [K13927; EC 2.7.7.61, 2.4.2.52]
  EEI45_03285: accessory regulator AgrB [K07813]
  EEI45_06105: GHKL domain-containing protein [K07706; EC 2.7.13.3]
  EEI45_06015: Flp family type IVb pilin [K02651]
  EEI45_06020: Flp family type IVb pilin [K02651]
  cpaB (EEI45_05995): Flp pilus assembly protein CpaB [K02279]
  EEI45_05990: MinD/ParA family protein [K02282]
  EEI45_08310: CpaF family protein [K02283; EC 7.4.2.8]
  EEI45_05985: CpaF family protein [K02283; EC 7.4.2.8]
  EEI45_05980: pilus assembly protein [K12510]
  EEI45_05950: glutamine synthetase type III [K01915; EC 6.3.1.2]
  EEI45_01990: acetyl-CoA C-acetyltransferase [K00626; EC 2.3.1.9]
  EEI45_08270: low molecular weight phosphotyrosine protein phosphatase [K25307; EC 3.1.3.48]

Name of this pathway: Two-component system - Erysipelothrix piscisicarius
KEGG pathway eri02020
Class: Environmental Information Processing > Signal transduction
